A KEGG organism pathway
Organism: Sphingomonas changnyeongensis (Prokaryotes > Bacteria > Alphaproteobacteria > Sphingomonas)
Projected from a reference pathway through KEGG orthologs, so not all of it need apply to this organism.

[Reactions]
* 3-Oxopropanoate => Acetyl-CoA. 3-Oxopropanoate + CoA + NAD+ <=> Acetyl-CoA + CO2 + NADH + H+ (R00705, EC 1.2.1.18, 1.2.1.27). Catalysed by malonate-semialdehyde dehydrogenase (acetylating) / methylmalonate-semialdehyde dehydrogenase: mmsA (GVO57_08825).
* 3-Oxopropanoate => Acetyl-CoA. 3-Oxopropanoate + CoA + NADP+ <=> Acetyl-CoA + CO2 + NADPH + H+ (R00706, EC 1.2.1.18). Catalysed by malonate-semialdehyde dehydrogenase (acetylating) / methylmalonate-semialdehyde dehydrogenase: mmsA.
* beta-Alanine => Pantothenate. ATP + (R)-Pantoate + beta-Alanine <=> AMP + Diphosphate + Pantothenate (R02473, EC 6.3.2.1). Catalysed by pantoate--beta-alanine ligase: GVO57_01235.
* 3-Aminopropanal => beta-Alanine. 3-Aminopropanal + NAD+ + H2O <=> beta-Alanine + NADH + H+ (R00904, EC 1.2.1.3). Catalysed by aldehyde dehydrogenase (NAD+): GVO57_08870.
* 4-Aminobutyraldehyde => 4-Aminobutanoate. 4-Aminobutyraldehyde + NAD+ + H2O <=> 4-Aminobutanoate + NADH + H+ (R02549, EC 1.2.1.3). Catalysed by aldehyde dehydrogenase (NAD+): GVO57_08870.

This pathway is beta-Alanine metabolism - Sphingomonas changnyeongensis.
KEGG pathway schy00410
Class: Metabolism > Metabolism of other amino acids
